Organism: Cucumis sativus L.
Source: MapMan bin assignment (PLAZA 5.0)

Remodeling factor (1):
CsaV3_4G005100

Methyltransferase (1):
CsaV3_5G013990

Regulatory cofactor (2):
CsaV3_4G030410, CsaV3_5G012330

Chromomethylase (2):
CsaV3_1G042250, CsaV3_3G001160

ASI1-AIPP1-EDM2 silencing regulator complex (3):
CsaV3_3G047340, CsaV3_6G002030, CsaV3_7G016110

BRAT1-BRP1 anti-silencing regulator complex (2):
CsaV3_6G003880 CsaV3_3G019540

MapMan bin: Chromatin organisation > DNA methylation > RNA-independent DNA methylation
Identifier: 12.5.2
Parent bin: Chromatin organisation > DNA methylation
Child terms with annotated genes: Chromatin organisation > DNA methylation > RNA-independent DNA methylation > chromatin remodeling factor (DDM1) (1); Chromatin organisation > DNA methylation > RNA-independent DNA methylation > DNA methyltransferase (MET) (1); Chromatin organisation > DNA methylation > RNA-independent DNA methylation > regulatory cofactor (ORTH/VIM) (2); Chromatin organisation > DNA methylation > RNA-independent DNA methylation > DNA chromomethylase (CMT) (2); Chromatin organisation > DNA methylation > RNA-independent DNA methylation > ASI1-AIPP1-EDM2 chromatin silencing regulator complex (3); Chromatin organisation > DNA methylation > RNA-independent DNA methylation > BRAT1-BRP1 anti-silencing regulator complex (2)
